Sulfur metabolism - Pseudomonas nunensis
KEGG pathway pnb00920
Organism: Pseudomonas nunensis (Prokaryotes > Bacteria > other Gammaproteobacteria > Pseudomonas)
Derived from the reference map by orthology, which does not show that the pathway is active here.
Only part of this genome's gene assignments is listed here.
Class: Metabolism > Energy metabolism

Sulfur is an essential element for life and the metabolism of organic sulfur compounds plays an important role in the global sulfur cycle. Sulfur occurs in various oxidation states ranging from +6 in sulfate to -2 in sulfide (H2S). Sulfate reduction can occur in both an energy consuming assimilatory pathway and an energy producing dissimilatory pathway. The assimilatory pathway, which is found in a wide range of organisms, produces reduced sulfur compounds for the biosynthesis of S-containing amino acids and does not lead to direct excretion of sulfide. In the dissimilatory pathway, which is restricted to obligatory anaerobic bacterial and archaeal lineages, sulfate (or sulfur) is the terminal electron acceptor of the respiratory chain producing large quantities of inorganic sulfide. Both pathways start from the activation of sulfate by reaction with ATP to form adenylyl sulfate (APS). In the assimilatory pathway APS is converted to 3'-phosphoadenylyl sulfate (PAPS) and then reduced to sulfite, and sulfite is further reduced to sulfide by the assimilatory sulfite reductase. In the dissimilatory pathway APS is directly reduced to sulfite, and sulfite is further reduced to sulfide by the dissimilatory sulfite reductase. The capacity for oxidation of sulfur is quite widespread among bacteria and archaea, comprising phototrophs and chemolithoautotrophs. The SOX (sulfur-oxidation) system is a well-known sulfur oxidation pathway and is found in both photosynthetic and non-photosynthetic sulfur-oxidizing bacteria. Green sulfur bacteria and purple sulfur bacteria carry out anoxygenic photosynthesis with reduced sulfur compounds such as sulfide and elemental sulfur, as well as thiosulfate (in some species with the SOX system), as the electron donor for photoautotrophic growth. In some chemolithoautotrophic sulfur oxidizers (such as Thiobacillus denitrificans), it has been suggested that dissimilatory sulfur reduction enzymes operate in the reverse direction, forming a sulfur oxidation pathway from sulfite to APS and then to sulfate.

## Cysteine biosynthesis, serine => cysteine (module M00021, complete in this genome)
1) L-Serine => O-Acetyl-L-serine. L-Serine + Acetyl-CoA <=> O-Acetyl-L-serine + CoA (R00586, EC 2.3.1.30). Catalysed by serine O-acetyltransferase: NK667_26025.
2) O-Acetyl-L-serine + Hydrogen sulfide => L-Cysteine. O-Acetyl-L-serine + Hydrogen sulfide <=> L-Cysteine + Acetate (R00897, EC 2.5.1.47). Catalysed by cysteine synthase: cysK (NK667_19955), NK667_20935.

## Assimilatory sulfate reduction, sulfate => H2S (module M00176, complete in this genome)
1) Sulfate <=> Adenylyl sulfate. ATP + Sulfate <=> Diphosphate + Adenylyl sulfate (R00529, EC 2.7.7.4). Catalysed by bifunctional enzyme CysN/CysC: cysN (NK667_22755); sulfate adenylyltransferase subunit 2: cysD (NK667_22760).
2) Adenylyl sulfate => 3'-Phosphoadenylyl sulfate. ATP + Adenylyl sulfate <=> ADP + 3'-Phosphoadenylyl sulfate (R00509, EC 2.7.1.25). Catalysed by adenylylsulfate kinase: cysC (NK667_24720), cysC (NK667_26450); bifunctional enzyme CysN/CysC: cysN.
3) 3'-Phosphoadenylyl sulfate => Sulfite. Reaction R02021.
4) Sulfite <=> Hydrogen sulfide. Reaction R00858 or R00859.

## Further reactions
3-(Methylthio)propanoyl-CoA => 3-(Methylthio)acryloyl-CoA. 3-(Methylthio)propanoyl-CoA + Acceptor <=> 3-(Methylthio)acryloyl-CoA + Reduced acceptor (R11130, EC 1.3.99.41). Catalysed by 3-(methylsulfanyl)propanoyl-CoA dehydrogenase: NK667_30255.
3'-Phosphoadenylyl sulfate => Adenylyl sulfate. 3'-Phosphoadenylyl sulfate + H2O <=> Adenylyl sulfate + Orthophosphate (R00508, EC 3.1.3.7). Catalysed by 3'(2'), 5'-bisphosphate nucleotidase: cysQ (NK667_25790).
Thiosulfate => Sulfite. Thiosulfate + Cyanide ion <=> Sulfite + Thiocyanate (R01931, EC 2.8.1.1). Catalysed by thiosulfate/3-mercaptopyruvate sulfurtransferase: NK667_24590; thiosulfate sulfurtransferase: glpE (NK667_30410).
Taurine => Sulfite. Taurine + 2-Oxoglutarate + Oxygen <=> Sulfite + Aminoacetaldehyde + Succinate + CO2 (R05320, EC 1.14.11.17). Catalysed by taurine dioxygenase: tauD (NK667_25960).
Alkanesulfonate => Sulfite. Alkanesulfonate + Reduced FMN + Oxygen <=> Aldehyde + FMN + Sulfite + H2O (R07210, EC 1.14.14.5). Catalysed by FMN reductase: msuE (NK667_05140), ssuE (NK667_28950).
Dimethyl sulfone => Methanesulfonic acid. Dimethyl sulfone + 2 Reduced FMN + 2 Oxygen <=> Methanesulfonic acid + Formaldehyde + 2 FMN + 2 H2O (R10203, EC 1.14.14.35). Catalysed by dimethylsulfone monooxygenase: sfnG (NK667_10365).
Methanesulfonic acid => Sulfite. Methanesulfonic acid + Reduced FMN + Oxygen <=> FMN + Sulfite + H2O + Formaldehyde (R10206, EC 1.14.14.34, 1.14.14.5). Catalysed by FMN reductase: msuE, ssuE.

## Other genes on the map
NK667_26245: sulfate ABC transporter ATP-binding protein [K02045; EC 7.3.2.3]
cysT (NK667_26255): sulfate ABC transporter permease subunit CysT [K02046]
cysW (NK667_26250): sulfate ABC transporter permease subunit CysW [K02047]
NK667_18995: sulfate ABC transporter substrate-binding protein [K02048]
tauB (NK667_25950): taurine ABC transporter ATP-binding subunit [K10831; EC 7.6.2.7]
tauA (NK667_25945): taurine ABC transporter substrate-binding protein [K15551]
tauA (NK667_28935): taurine ABC transporter substrate-binding protein [K15551]
tauC (NK667_25955): taurine ABC transporter permease TauC [K15552]
NK667_08975: aliphatic sulfonate ABC transporter substrate-binding protein [K15553]
NK667_08980: ABC transporter substrate-binding protein [K15553]
NK667_09125: ABC transporter substrate-binding protein [K15553]
NK667_09140: ABC transporter substrate-binding protein [K15553]
NK667_09195: ABC transporter substrate-binding protein [K15553]
NK667_09300: ABC transporter substrate-binding protein [K15553]
NK667_09305: aliphatic sulfonate ABC transporter substrate-binding protein [K15553]
NK667_13355: ABC transporter substrate-binding protein [K15553]
NK667_26195: ABC transporter substrate-binding protein [K15553]
NK667_26550: ABC transporter substrate-binding protein [K15553]
NK667_28955: sulfonate ABC transporter substrate-binding protein [K15553]
NK667_08970: ABC transporter permease [K15554]
NK667_09185: ABC transporter permease [K15554]
NK667_13350: ABC transporter permease [K15554]
NK667_26200: ABC transporter permease subunit [K15554]
NK667_26540: ABC transporter permease [K15554]
ssuC (NK667_28965): aliphatic sulfonate ABC transporter permease SsuC [K15554]
NK667_08965: ABC transporter ATP-binding protein [K15555; EC 7.6.2.14]
NK667_09190: ABC transporter ATP-binding protein [K15555; EC 7.6.2.14]
NK667_13345: ABC transporter ATP-binding protein [K15555; EC 7.6.2.14]
NK667_26205: ABC transporter ATP-binding protein [K15555; EC 7.6.2.14]
NK667_26545: ABC transporter ATP-binding protein [K15555; EC 7.6.2.14]
ssuB (NK667_28970): aliphatic sulfonates ABC transporter ATP-binding protein [K15555; EC 7.6.2.14]
NK667_26260: sulfate ABC transporter substrate-binding protein [K23163]

## Modules complete in this genome
Cysteine biosynthesis, serine => cysteine (M00021)
Assimilatory sulfate reduction, sulfate => H2S (M00176)
